MapMan bin: Chromatin organisation > chromatin structure > DNA wrapping > histone (H3)
Species: Capsicum annuum
Database: MapMan bin assignment (PLAZA 5.0)
Identifier: 12.1.1.3
Parent bin: Chromatin organisation > chromatin structure > DNA wrapping

Genes assigned to this bin (14):
- CAN.G627.12
- CAN.G712.14
- CAN.G170.135
- CAN.G1393.22
- CAN.G79.86
- CAN.G905.16
- CAN.G261.23
- CAN.G179.33
- CAN.G293.21
- CAN.G1271.4
- CAN.G627.11
- CAN.G857.8
- CAN.G1393.4
- CAN.G135.51
